Pathway: Ribosome biogenesis in eukaryotes - Ricinus communis (castor bean)
KEGG pathway rcu03008
Organism: Ricinus communis (castor bean) (Eukaryotes > Plants > Eudicots > Spurge family)
Genes are placed on KEGG's reference pathway by orthology. The organism may not use every step.
Class: Genetic Information Processing > Translation

Ribosomes are the cellular factories responsible for making proteins. In eukaryotes, ribosome biogenesis involves the production and correct assembly of four rRNAs and about 80 ribosomal proteins. It requires hundreds of factors not present in the mature particle. In the absence of these proteins, ribosome biogenesis is stalled and cell growth is terminated even under optimal growth conditions. The primary pre-rRNA transcript is assembled into the 90S pre-ribosome, which contains both 40S and 60S assembly factors. Within this complex, the pre-rRNA is cleaved. pre-60S ribosomes are subjected to several sequential processing steps in the nucleoplasm involving numerous assembly intermediates before it is exported to the cytoplasm and matured into the 60S ribosomal subunit. The pre-40S ribosome is matured to the small ribosomal subunit in the cytoplasm by cleavage.

## Genes
- 8276060: casein kinase II subunit beta-1 isoform X1 [K03115]
- 8266650: putative casein kinase II subunit beta-4 [K03115]
- 8261663: casein kinase II subunit alpha-2 [K03097; EC 2.7.11.1]
- 8283351: casein kinase II subunit alpha-2 isoform X1 [K03097; EC 2.7.11.1]
- 8260419: nucleolar protein 6 [K14544]
- 8277357: mRNA export factor GLE1 isoform X1 [K14545]
- 8271396: WD repeat-containing protein 43 [K14546]
- 8278788: WD repeat-containing protein 43 isoform X1 [K14546]
- 8283219: WD repeat-containing protein PCN isoform X1 [K14548]
- 8283176: protein SLOW WALKER 1 [K14549]
- 8289653: uncharacterized protein At3g06530 [K14550]
- 8270704: WD repeat-containing protein 75 [K14552]
- 8274733: U3 small nucleolar RNA-associated protein 18 homolog isoform X2 [K14553]
- 8261011: U3 small nucleolar RNA-associated protein 21 homolog isoform X2 [K14554]
- 8280499: transducin beta-like protein 3 [K14555]
- 8283965: WD repeat-containing protein 3 isoform X1 [K14556]
- 8284175: U3 small nucleolar RNA-associated protein 6 homolog [K14557]
- 8271392: periodic tryptophan protein 2 [K14558]
- 8288988: U3 small nucleolar ribonucleoprotein protein MPP10 [K14559]
- 8277293: U3 small nucleolar ribonucleoprotein protein IMP3 isoform X1 [K14560]
- 8270910: U3 small nucleolar ribonucleoprotein protein IMP4 [K14561]
- 8270909: U3 small nucleolar ribonucleoprotein protein IMP4 [K14561]
- 8277115: rRNA 2'-O-methyltransferase fibrillarin 1-like [K14563; EC 2.1.1.-]
- 8266328: nucleolar protein 56 [K14564]
- 8288454: probable nucleolar protein 5-2 [K14565]
- 8270703: probable nucleolar protein 5-2 [K14565]
- 8275870: NHP2-like protein 1 [K12845]
- 8282186: LOW QUALITY PROTEIN: H/ACA ribonucleoprotein complex subunit 4 [K11131; EC 5.4.99.-]
- 8282185: H/ACA ribonucleoprotein complex subunit 4 [K11131; EC 5.4.99.-]
- 8264569: H/ACA ribonucleoprotein complex subunit 2-like protein [K11129]
- 8276508: putative H/ACA ribonucleoprotein complex subunit 1-like protein 1 [K11128]
- 8283872: H/ACA ribonucleoprotein complex subunit 3-like protein [K11130]
- 8273125: rRNA-processing protein FCF1 homolog [K14566]
- 8285321: rRNA-processing protein FCF1 homolog [K14566]
- 8259880: uncharacterized protein C57A7.06 [K14567]
- 8258367: ribosomal RNA small subunit methyltransferase nep-1 [K14568; EC 2.1.1.260]
- 8269280: ribosome biogenesis protein bms1 [K14569]
- 8271859: RNA cytidine acetyltransferase 1 [K14521; EC 2.3.1.-]
- 8266425: probable RNA 3'-terminal phosphate cyclase-like protein [K11108]
- 8267323: ribonucleases P/MRP protein subunit POP1 isoform X1 [K01164; EC 3.1.26.5]
- 8263460: ribonuclease MRP protein subunit POP4 isoform X1 [K03538; EC 3.1.26.5]
- 8287562: probable ribonuclease P/MRP protein subunit POP5 [K03537; EC 3.1.26.5]
- 8278033: uncharacterized protein LOC8278033 [K03539; EC 3.1.26.5]
- 8270416: small RNA degrading nuclease 5 [K14570; EC 3.1.-.-]
- 8286423: small RNA degrading nuclease 3 isoform X2 [K14570; EC 3.1.-.-]
- 8276844: oligoribonuclease [K13288; EC 3.1.-.-]
- 8274641: 5'-3' exoribonuclease 3 isoform X4 [K12619; EC 3.1.13.-]
- 8281013: nucleolar GTP-binding protein 1 [K06943]
- 8266674: GTP-binding protein 4 [K06943]
- 8259577: nuclear/nucleolar GTPase 2 [K14537]
- 8288363: nuclear/nucleolar GTPase 2 [K14537]
- 8262794: guanine nucleotide-binding protein-like NSN1 [K14538]
- 8266921: cell division control protein 48 homolog C [K14571]
- 8284686: midasin isoform X1 [K14572]
- 8284335: RNA-binding protein 28 [K14573]
- 8266450: RNA-binding NOB1-like protein [K11883]
- 8278571: GTP-binding nuclear protein Ran-3 [K07936]
- 8283076: protein EXPORTIN 1A [K14290]
- 8273721: 60S ribosomal export protein NMD3 [K07562]
- 8275684: eukaryotic translation initiation factor 6-2 [K03264]
- 8270415: ribosome maturation protein SBDS [K14574]
- 8277697: elongation factor-like GTPase 1 [K14536; EC 3.6.5.-]
- 8281045: GTPase LSG1-1 [K14539; EC 3.6.1.-]
- 8286009: adenylate kinase isoenzyme 6 homolog [K18532; EC 2.7.4.3]
- 8269237: serine/threonine-protein kinase RIO1-like isoform X2 [K07178; EC 2.7.11.1]
- 8261683: serine/threonine-protein kinase rio2 [K07179; EC 2.7.11.1]
- 125369386: 18S ribosomal RNA [K01979]
- rrn16 (11542398): 16S ribosomal RNA [K01979]
- rrn23 (11542395): 23S ribosomal RNA [K01982]
- 125368881: 28S ribosomal RNA [K01982]
- rrn5 (10221389): 5S ribosomal RNA [K01981]
- rrn5 (11542374): 5S ribosomal RNA [K01981]
- rrn5 (11542393): 5S ribosomal RNA [K01981]
- 112536420: small nucleolar RNA U3 [K14483]
- 112535464: small nucleolar RNA U3 [K14483]
- 112536421: small nucleolar RNA U3 [K14483]
